# Protein modification > phosphorylation > TKL protein kinase superfamily > receptor-like protein kinase (RLCK-XI)

Organism: Marchantia polymorpha
Source: MapMan bin assignment (PLAZA 5.0)

Genes assigned to this bin (1):
- Mapoly0140s0042

Identifier: 18.4.1.41
Parent bin: Protein modification > phosphorylation > TKL protein kinase superfamily
